Folate biosynthesis in Agarivorans gilvus WH0801

Genome GCF_001420915.1 (Gammaproteobacteria); 9 of 9 orthologous groups present.

- FolE, GTP cyclohydrolase I (COG0302; EC 3.5.4.16): AR383_RS11935 (WP_055733344.1, 226 aa)
- FolE2, GTP cyclohydrolase II (COG1469; EC 3.5.4.16): AR383_RS16605 (WP_055734137.1, 307 aa)
- NIF3, GTP cyclohydrolase II (COG0327; EC 3.5.4.16): AR383_RS01055 (WP_055731451.1, 250 aa)
- PhoA, Alkaline phosphatase (COG1785; EC 3.1.3.1): AR383_RS06400 (WP_055732379.1, 510 aa), AR383_RS06405 (WP_055732380.1, 522 aa), AR383_RS13230 (WP_055733560.1, 745 aa)
- FolB, Dihydroneopterin aldolase (COG1539; EC 4.1.2.25): AR383_RS11940 (WP_055733345.1, 136 aa), AR383_RS17075 (WP_055734220.1, 121 aa)
- FolK, 7,8-dihydro-6-hydroxymethylpterin-pyrophosphokinase (COG0801; EC 2.7.6.3): AR383_RS16480 (WP_055734114.1, 166 aa), AR383_RS17080 (WP_055734221.1, 162 aa), AR383_RS19995 (WP_055734720.1, 163 aa)
- FolP, Dihydropteroate synthase (COG0294; EC 2.5.1.15): AR383_RS06715 (WP_055732437.1, 276 aa)
- FolC, Folylpolyglutamate synthase/Dihydrofolate synthase (COG0285; EC 6.3.2.12;EC 6.3.2.17): AR383_RS04375 (WP_055732029.1, 423 aa)
- FolA, Dihydrofolate reductase (COG0262; EC 1.5.1.3): AR383_RS15965 (WP_198150257.1, 158 aa)
